A KEGG organism pathway
Organism: Erysipelotrichaceae bacterium I46 (Prokaryotes > Bacteria > other Bacillota > unclassified Erysipelotrichaceae)
The steps and any description are KEGG's general ones. This genome's genes are matched to them by orthology.

Genes
A4V01_14355: DNA polymerase III subunit alpha [K02337; EC 2.7.7.7]
A4V01_13105: hypothetical protein [K02337; EC 2.7.7.7]
polC (A4V01_16155): PolC-type DNA polymerase III [K03763; EC 2.7.7.7]
A4V01_01835: DNA polymerase III, subunit gamma and tau [K02343; EC 2.7.7.7]
A4V01_01745: DNA polymerase III subunit delta [K02341; EC 2.7.7.7]
A4V01_14420: DNA polymerase III subunit delta [K02340; EC 2.7.7.7]
A4V01_01875: DNA polymerase III subunit beta [K02338; EC 2.7.7.7]
A4V01_12935: hypothetical protein [K02314; EC 5.6.2.3]
A4V01_13190: hypothetical protein [K02314; EC 5.6.2.3]
A4V01_04575: replicative DNA helicase [K02314; EC 5.6.2.3]
A4V01_13850: hypothetical protein [K02314; EC 5.6.2.3]
A4V01_12570: DNA primase [K02316; EC 2.7.7.101]
A4V01_11645: single-stranded DNA-binding protein [K03111]
A4V01_12895: single-stranded DNA-binding protein [K03111]
A4V01_04550: single-stranded DNA-binding protein [K03111]
A4V01_13830: single-stranded DNA-binding protein [K03111]
A4V01_11755: ribonuclease HII [K03470; EC 3.1.26.4]
A4V01_11070: ribonuclease HIII [K03471; EC 3.1.26.4]
A4V01_09965: DNA polymerase I [K02335; EC 2.7.7.7]
ligA (A4V01_18580): NAD-dependent DNA ligase LigA [K01972; EC 6.5.1.2]

The pathway described above: DNA replication - Erysipelotrichaceae bacterium I46
KEGG pathway erb03030
Class: Genetic Information Processing > Replication and repair

A complex network of interacting proteins and enzymes is required for DNA replication. Generally, DNA replication follows a multistep enzymatic pathway. At the DNA replication fork, a DNA helicase (DnaB or MCM complex) precedes the DNA synthetic machinery and unwinds the duplex parental DNA in cooperation with the SSB or RPA. On the leading strand, replication occurs continuously in a 5 to 3 direction, whereas on the lagging strand, DNA replication occurs discontinuously by synthesis and joining of short Okazaki fragments. In prokaryotes, the leading strand replication apparatus consists of a DNA polymerase (pol III core), a sliding clamp (beta), and a clamp loader (gamma delta complex). The DNA primase (DnaG) is needed to form RNA primers. Normally, during replication of the lagging-strand DNA template, an RNA primer is removed either by an RNase H or by the 5 to 3 exonuclease activity of DNA pol I, and the DNA ligase joins the Okazaki fragments. In eukaryotes, three DNA polymerases (alpha, delta, and epsilon) have been identified. DNA primase forms a permanent complex with DNA polymerase alpha. PCNA and RFC function as a clamp and a clamp loader. FEN 1 and RNase H1 remove the RNA from the Okazaki fragments and DNA ligase I joins the DNA.
